EMBL GEMs Luteimonas huabeiensis HB2: Methionine Metabolism
Organism: Luteimonas huabeiensis HB2
16 reactions and 15 genes.
The model file names no subsystems; reactions are grouped by the subsystem or pathway that their identifiers have in BiGG, VMH, KEGG or MetaCyc, so a group may be only a fragment of its pathway.

1. Homoserine O trans acetylase, EC 2.3.1.31
   Acetyl-CoA + L-Homoserine ⇌ Coenzyme A + O Acetyl L homoserine  (cytosol)
   Genes: WP_024889994.1

2. O acetylhomoserine  thiol  lyase, EC 2.5.1.49
   Hydrogen sulfide + O Acetyl L homoserine → Acetate + H+ + L-Homocysteine  (cytosol)

3. Adenosylhomocysteinase, EC 3.3.1.1
   S-Adenosyl-L-homocysteine + H2O ⇌ Adenosine + L-Homocysteine  (cytosol)
   Genes: WP_024891489.1

4. Cystathionine beta synthase, EC 4.2.1.22
   L-Homocysteine + L-Serine → L-Cystathionine + H2O  (cytosol)
   Genes: WP_024891527.1

5. Cystathionine g lyase, EC 4.4.1.1
   L-Cystathionine + H2O → 2-Oxobutanoate + L-Cysteine + Ammonium  (cytosol)
   Genes: WP_024891526.1

6. O-succinylhomoserine lyase (L-cysteine), EC 2.5.1.48
   L-Cysteine + O-Succinyl-L-homoserine → L-Cystathionine + H+ + Succinate  (cytosol)
   Genes: WP_024889684.1

7. Cystathionine b-lyase, EC 4.4.1.8
   L-Cystathionine + H2O → L-Homocysteine + Ammonium + Pyruvate  (cytosol)
   Genes: WP_081770060.1

8. Methionine synthase, EC 2.1.1.13
   5-Methyltetrahydrofolate + L-Homocysteine → H+ + L-Methionine + 5,6,7,8-Tetrahydrofolate  (cytosol)
   Genes: WP_024890488.1 or WP_024892137.1

9. Methionine adenosyltransferase, EC 2.5.1.6
   ATP + H2O + L-Methionine → S-Adenosyl-L-methionine + Phosphate + Diphosphate  (cytosol)
   Genes: WP_024891479.1

10. Cytosine 5 methyltransferase, EC 2.1.1.37
   S-Adenosyl-L-methionine + Cytosine ⇌ S-Adenosyl-L-homocysteine + H+ + 5-Methylcytosine  (cytosol)
   Genes: WP_043689569.1

11. Methionine oxidation (spontaneous)
   Hydrogen peroxide + L-Methionine → H2O + L-Methionine Sulfoxide  (cytosol)
   Genes: none (spontaneous)

12. L-methionine-S-oxide reductase, EC 1.8.4.14
   L-Methionine Sulfoxide + Reduced thioredoxin → H2O + L-Methionine + Oxidized thioredoxin  (cytosol)
   Genes: (WP_024890239.1 and WP_024891284.1) or (WP_024890868.1 and WP_024891284.1) or (WP_024891284.1 and WP_024891762.1)

13. Methionine oxidation 2 (spontaneous)
   Hydrogen peroxide + L-Methionine → H2O + L-methionine-R-sulfoxide  (cytosol)
   Genes: none (spontaneous)

14. L-methionine-R-sulfoxide reductase, EC 1.8.4.14
   L-methionine-R-sulfoxide + Reduced thioredoxin → H2O + L-Methionine + Oxidized thioredoxin  (cytosol)
   Genes: (WP_024890239.1 and WP_024891296.1) or (WP_024890868.1 and WP_024891296.1) or (WP_024891296.1 and WP_024891762.1)

15. METS, EC 2.1.1.13
   5-Methyltetrahydrofolate + L-Homocysteine → L-Methionine + 5,6,7,8-Tetrahydrofolate  (cytosol)
   Genes: WP_024890488.1 or WP_024892137.1

16. Homoserine O-succinyltransferase, EC 2.3.1.46
   L-Homoserine + Succinyl-CoA → Coenzyme A + O-Succinyl-L-homoserine  (cytosol)